Gut microbiome atlas model msp_0880: Amino sugar and nucleotide sugar metabolism
Organism: unclassified Muribaculaceae (metagenomic species pangenome msp_0880)
18 reactions.
The model file names no subsystems; reactions are grouped by the subsystem or pathway that their identifiers have in BiGG, VMH, KEGG or MetaCyc, so a group may be only a fragment of its pathway.

1. Hexosaminidase (rxn00016), EC 3.2.1.52
   H2O + Chitobiose -> 2 N-Acetyl-D-glucosamine  (cytosol)

2. CTP:N-acylneuraminate cytidylyltransferase (rxn00827), EC 2.7.7.43
   CTP + Neu5Ac -> PPi + CMP-N-acetylneuraminate  (cytosol)

3. N-Acetylneuraminate pyruvate-lyase (rxn01322), EC 4.1.3.3
   Neu5Ac <-> Pyruvate + N-Acetyl-D-mannosamine  (cytosol)

4. ATP:N-acyl-D-mannosamine 6-phosphotransferase (rxn01951), EC 2.7.1.60
   ATP + N-Acetyl-D-mannosamine -> ADP + N-Acetylmannosamine 6-phosphate  (cytosol)

5. ATP:D-glucosamine phosphotransferase (rxn01439), EC 2.7.1.1, 2.7.1.8
   ATP + GLUM -> ADP + D-Glucosamine phosphate  (cytosol)

6. D-Glucosamine-6-phosphate ketol-isomerase(deaminating) (rxn00552), EC 3.5.99.6
   H2O + D-Glucosamine phosphate <-> NH3 + D-fructose-6-phosphate  (cytosol)

7. D-Glucosamine 1-phosphate 1,6-phosphomutase (rxn01485), EC 5.4.2.10, 5.4.2.2
   D-Glucosamine1-phosphate <-> D-Glucosamine phosphate  (cytosol)

8. CTP:N-acylneuraminate cytidylyltransferase (rxn02943), EC 2.7.7.43
   CTP + NeuNGc -> PPi + CMP-NeuNGc  (cytosol)

9. Acetyl-CoA:D-glucosamine-1-phosphate N-acetyltransferase (rxn03638), EC 2.3.1.157, 2.3.1.4
   Acetyl-CoA + D-Glucosamine1-phosphate -> CoA + H+ + N-Acetyl-D-glucosamine1-phosphate  (cytosol)

10. UTP:N-acetyl-alpha-D-glucosamine-1-phosphate uridylyltransferase (rxn00293), EC 2.7.7.23
   UTP + N-Acetyl-D-glucosamine1-phosphate <-> PPi + UDP-N-acetylglucosamine  (cytosol)

11. UDP-N-acetyl-D-glucosamine 2-epimerase (rxn00292), EC 5.1.3.14
   H2O + UDP-N-acetylglucosamine -> UDP + N-Acetyl-D-mannosamine  (cytosol)

12. UDP-N-acetyl-D-glucosamine 2-epimerase (rxn00297), EC 5.1.3.14
   UDP-N-acetylglucosamine <-> UDP-N-acetyl-D-mannosamine  (cytosol)

13. rxn01953, EC 3.1.4.-, 5.1.3.14
   H2O + UDP-N-acetyl-D-mannosamine -> UDP + N-Acetyl-D-mannosamine  (cytosol)

14. UDP-N-acetyl-D-mannosamine:NAD+ 1-oxidoreductase (rxn02377), EC 1.1.1.-
   H2O + 2 NAD + UDP-N-acetyl-D-mannosamine -> 2 NADH + 3 H+ + UDP-N-acetyl-D-mannosaminouronate  (cytosol)

15. Phosphoenolpyruvate:UDP-N-acetyl-D-glucosamine (rxn00461), EC 2.5.1.7
   UDP-N-acetylglucosamine + Phosphoenolpyruvate <-> Phosphate + H+ + UDP-N-acetylglucosamine enolpyruvate  (cytosol)

16. UDP-N-acetylmuramate:NADP+ oxidoreductase (rxn02284), EC 1.1.1.158
   NADH + H+ + UDP-N-acetylglucosamine enolpyruvate -> NAD + UDP-MurNAc  (cytosol)

17. UDP-N-acetylmuramate:NADP+ oxidoreductase (rxn02285), EC 1.1.1.158
   NADPH + H+ + UDP-N-acetylglucosamine enolpyruvate -> NADP + UDP-MurNAc  (cytosol)

18. rxn07476, EC 2.7.8.-
   Undecaprenylphosphate + UDP-L-Ara4FN <-> UDP + Undecaprenyl phosphate alpha-L-Ara4FN  (cytosol)